Hydrogen sulfide biosynthesis in Alloalcanivorax dieselolei B5

Class: Sulfur metabolism. Proteins placed by automatic annotation (unreviewed entries).

Sub-pathway: sulfite from sulfate
Step 1 of 3: sulfate adenylyltransferase (EC 2.7.7.4). Genes: sat (B5T_03560, K0CJX2)
  sulfate + ATP + H(+) = adenosine 5'-phosphosulfate + diphosphate [RHEA:18133]
Step 2 of 3: adenylyl-sulfate kinase (EC 2.7.1.25). Genes: apsK (B5T_01700, K0C8Y9)
  adenosine 5'-phosphosulfate + ATP = 3'-phosphoadenylyl sulfate + ADP + H(+) [RHEA:24152]
